Organism: Kushneria phosphatilytica. Proteins placed by automatic annotation (unreviewed entries).

Member: D-alanine--D-alanine ligase (EC 6.3.2.4). Genes: ddlA (FY550_00150, A0A1S1NUA3)
  2 D-alanine + ATP = D-alanyl-D-alanine + ADP + phosphate + H(+) [RHEA:11224]
Member: UDP-N-acetylmuramate dehydrogenase (EC 1.3.1.98). Genes: murB (FY550_07345, A0A1S1NYW6)
  UDP-N-acetyl-alpha-D-muramate + NADP(+) = UDP-N-acetyl-3-O-(1-carboxyvinyl)-alpha-D-glucosamine + NADPH + H(+) [RHEA:12248]
Member: glutamate racemase (EC 5.1.1.3). Genes: murI (FY550_15555, A0A1S1NN04)
  L-glutamate = D-glutamate [RHEA:12813]
Member: UDP-N-acetylmuramoyl-L-alanine--D-glutamate ligase (EC 6.3.2.9). Genes: murD (FY550_09925, A0A5C1A6W3)
  UDP-N-acetyl-alpha-D-muramoyl-L-alanine + D-glutamate + ATP = UDP-N-acetyl-alpha-D-muramoyl-L-alanyl-D-glutamate + ADP + phosphate + H(+) [RHEA:16429]
Member: UDP-N-acetylglucosamine 1-carboxyvinyltransferase (EC 2.5.1.7). Genes: murA (FY550_10040, A0A1S1NZE1)
  phosphoenolpyruvate + UDP-N-acetyl-alpha-D-glucosamine = UDP-N-acetyl-3-O-(1-carboxyvinyl)-alpha-D-glucosamine + phosphate [RHEA:18681]
Member: UDP-N-acetylmuramate--L-alanine ligase (EC 6.3.2.8). Genes: murC (FY550_09910, A0A1S1NY68)
  UDP-N-acetyl-alpha-D-muramate + L-alanine + ATP = UDP-N-acetyl-alpha-D-muramoyl-L-alanine + ADP + phosphate + H(+) [RHEA:23372]
Member: UDP-N-acetylmuramoyl-L-alanyl-D-glutamate--2,6-diaminopimelate ligase (EC 6.3.2.13). Genes: murE (FY550_09940, A0A1S1NXX8)
  UDP-N-acetyl-alpha-D-muramoyl-L-alanyl-D-glutamate + meso-2,6-diaminopimelate + ATP = UDP-N-acetyl-alpha-D-muramoyl-L-alanyl-gamma-D-glutamyl-meso-2,6-diaminopimelate + ADP + phosphate + H(+) [RHEA:23676]
Member: peptidoglycan glycosyltransferase (EC 2.4.99.28). Genes: rodA (FY550_07105, A0A1S1NU16), FY550_12835 (A0A1S1NVB0), mtgA (FY550_05415, A0A1S1NY09), ftsW (FY550_09920, A0A5C1A036)
  [GlcNAc-(1->4)-Mur2Ac(oyl-L-Ala-gamma-D-Glu-L-Lys-D-Ala-D-Ala)](n)-di-trans,octa-cis-undecaprenyl diphosphate + beta-D-GlcNAc-(1->4)-Mur2Ac(oyl-L-Ala-gamma-D-Glu-L-Lys-D-Ala-D-Ala)-di-trans,octa-cis-undecaprenyl diphosphate = [GlcNAc-(1->4)-Mur2Ac(oyl-L-Ala-gamma-D-Glu-L-Lys-D-Ala-D-Ala)](n+1)-di-trans,octa-cis-undecaprenyl diphosphate + di-trans,octa-cis-undecaprenyl diphosphate + H(+) [RHEA:23708]
Member: UDP-N-acetylmuramoyl-tripeptide--D-alanyl-D-alanine ligase (EC 6.3.2.10). Genes: murF (FY550_09935, A0A1S1NT02)
  D-alanyl-D-alanine + UDP-N-acetyl-alpha-D-muramoyl-L-alanyl-gamma-D-glutamyl-meso-2,6-diaminopimelate + ATP = UDP-N-acetyl-alpha-D-muramoyl-L-alanyl-gamma-D-glutamyl-meso-2,6-diaminopimeloyl-D-alanyl-D-alanine + ADP + phosphate + H(+) [RHEA:28374]
Member: phospho-N-acetylmuramoyl-pentapeptide-transferase (EC 2.7.8.13). Genes: mraY (FY550_09930, A0A1S1P170)
  UDP-N-acetyl-alpha-D-muramoyl-L-alanyl-gamma-D-glutamyl-meso-2,6-diaminopimeloyl-D-alanyl-D-alanine + di-trans,octa-cis-undecaprenyl phosphate = di-trans,octa-cis-undecaprenyl diphospho-N-acetyl-alpha-D-muramoyl-L-alanyl-D-glutamyl-meso-2,6-diaminopimeloyl-D-alanyl-D-alanine + UMP [RHEA:28386]
Member: undecaprenyldiphospho-muramoylpentapeptide beta-N-acetylglucosaminyltransferase (EC 2.4.1.227). Genes: murG (FY550_09915, A0A1S1NSI8)
  di-trans,octa-cis-undecaprenyl diphospho-N-acetyl-alpha-D-muramoyl-L-alanyl-D-glutamyl-meso-2,6-diaminopimeloyl-D-alanyl-D-alanine + UDP-N-acetyl-alpha-D-glucosamine = di-trans,octa-cis-undecaprenyl diphospho-[N-acetyl-alpha-D-glucosaminyl-(1->4)]-N-acetyl-alpha-D-muramoyl-L-alanyl-D-glutamyl-meso-2,6-diaminopimeloyl-D-alanyl-D-alanine + UDP + H(+) [RHEA:31227]
Other members. Genes: FY550_11635 (A0A1S1NUZ7), ftsI (FY550_09945, A0A1S1NXR3), FY550_07120 (A0A1S1NYS7), mrdA (FY550_07100, A0A5C0ZYY2), murJ (FY550_13745, A0A5C1A580)

Pathway: peptidoglycan biosynthesis (cell wall biogenesis) in Kushneria phosphatilytica.
